Pentose phosphate pathway in Planococcus maritimus

Class: Carbohydrate degradation. Proteins placed by automatic annotation (unreviewed entries).

Sub-pathway: D-glyceraldehyde 3-phosphate and beta-D-fructose 6-phosphate from D-ribose 5-phosphate and D-xylulose 5-phosphate (non-oxidative stage)
Step 2 of 3: transaldolase (EC 2.2.1.2). Genes: fsa (H1Q58_13215, A0A150W9I0)
  D-sedoheptulose 7-phosphate + D-glyceraldehyde 3-phosphate = D-erythrose 4-phosphate + beta-D-fructose 6-phosphate [RHEA:17053]
